One subsystem of AGORA2 Lactobacillus rhamnosus ERR1203919, a genome-scale metabolic model of Lactobacillus rhamnosus ERR1203919, version 2.01: 170 reactions and 158 genes (part 1 of 2).
Reactions are grouped by the subsystem they have in other AGORA2 strains.

1. meso-2,6-Diaminoheptanedioate transport via proton symport, reversible
   meso-2,6-Diaminoheptanedioate [extracellular] + H+ [extracellular] ⇌ meso-2,6-Diaminoheptanedioate [cytoplasm] + H+ [cytoplasm]

2. 2-Demethylmenaquinone 8 uptake via ABC transporter
   2-Demethylmenaquinone 8 [extracellular] + ATP [cytoplasm] + H2O [cytoplasm] → 2-Demethylmenaquinone 8 [cytoplasm] + ADP [cytoplasm] + H+ [cytoplasm] + phosphate [cytoplasm]

3. 4-aminobenzoic acid transport via proton symport
   4-Aminobenzoate [extracellular] + H+ [extracellular] → 4-Aminobenzoate [cytoplasm] + H+ [cytoplasm]

4. Transport of 4-Aminobutyrate  via Proton Symport, Reversible
   4-Aminobutanoate [extracellular] + H+ [extracellular] ⇌ 4-Aminobutanoate [cytoplasm] + H+ [cytoplasm]
   MetaNetX MNXR94994

5. Acetaldehyde Reversible Transport
   Acetaldehyde [extracellular] ⇌ Acetaldehyde [cytoplasm]
   MetaNetX MNXR95212

6. N-Acetyl-D-glucosamine transport via PEP:Pyr PTS, EC 2.7.1.69
   N-acetyl-D-glucosamine [extracellular] + Phosphoenolpyruvate [cytoplasm] → N-acetyl-D-glucosamine 6-phosphate(2-) [cytoplasm] + Pyruvate [cytoplasm]
   Genes: ERR1203919.contigs.RAST.CDS.537 and unknown genes
   MetaNetX MNXR81468

7. R acetoin diffusion
   (R)-Acetoin [extracellular] ⇌ (R)-Acetoin [cytoplasm]

8. acetate transporter
   Acetate [extracellular] ⇌ Acetate [cytoplasm]

9. adenine transport in via proton symport
   Adenine [extracellular] + H+ [extracellular] → Adenine [cytoplasm] + H+ [cytoplasm]

10. Adenosylcobalamin transport via ABC system
   Adenosylcobalamin [extracellular] + ATP [cytoplasm] + H2O [cytoplasm] → Adenosylcobalamin [cytoplasm] + ADP [cytoplasm] + H+ [cytoplasm] + phosphate [cytoplasm]
   MetaNetX MNXR79875

11. L-alanyl-L-aspartate transport via ABC system
   L-alanyl-L-aspartate [extracellular] + ATP [cytoplasm] + H2O [cytoplasm] → ADP [cytoplasm] + L-alanyl-L-aspartate [cytoplasm] + H+ [cytoplasm] + phosphate [cytoplasm]
   Genes: ERR1203919.contigs.RAST.CDS.943 or ERR1203919.contigs.RAST.CDS.1438 or ERR1203919.contigs.RAST.CDS.813 or ERR1203919.contigs.RAST.CDS.1436 or ERR1203919.contigs.RAST.CDS.940 or ERR1203919.contigs.RAST.CDS.811 or ERR1203919.contigs.RAST.CDS.1439 or ERR1203919.contigs.RAST.CDS.812 or ERR1203919.contigs.RAST.CDS.942 or ERR1203919.contigs.RAST.CDS.2927 or ERR1203919.contigs.RAST.CDS.1269 or ERR1203919.contigs.RAST.CDS.2134 or ERR1203919.contigs.RAST.CDS.938 or ERR1203919.contigs.RAST.CDS.673 or ERR1203919.contigs.RAST.CDS.1435 or ERR1203919.contigs.RAST.CDS.809
   MetaNetX MNXR66728

12. L-alanyl-L-glutamine transport via ABC system
   L-alanyl-L-glutamine [extracellular] + ATP [cytoplasm] + H2O [cytoplasm] → ADP [cytoplasm] + L-alanyl-L-glutamine [cytoplasm] + H+ [cytoplasm] + phosphate [cytoplasm]
   Genes: ERR1203919.contigs.RAST.CDS.943 or ERR1203919.contigs.RAST.CDS.1438 or ERR1203919.contigs.RAST.CDS.813 or ERR1203919.contigs.RAST.CDS.1436 or ERR1203919.contigs.RAST.CDS.940 or ERR1203919.contigs.RAST.CDS.811 or ERR1203919.contigs.RAST.CDS.942 or ERR1203919.contigs.RAST.CDS.812 or ERR1203919.contigs.RAST.CDS.1439 or ERR1203919.contigs.RAST.CDS.2134 or ERR1203919.contigs.RAST.CDS.1269 or ERR1203919.contigs.RAST.CDS.938 or ERR1203919.contigs.RAST.CDS.2927 or ERR1203919.contigs.RAST.CDS.809 or ERR1203919.contigs.RAST.CDS.673 or ERR1203919.contigs.RAST.CDS.1435
   MetaNetX MNXR66733

13. L-alanyl-L-glutamate transport via ABC system
   L-alanyl-L-glutamate [extracellular] + ATP [cytoplasm] + H2O [cytoplasm] → ADP [cytoplasm] + L-alanyl-L-glutamate [cytoplasm] + H+ [cytoplasm] + phosphate [cytoplasm]
   Genes: ERR1203919.contigs.RAST.CDS.813 or ERR1203919.contigs.RAST.CDS.943 or ERR1203919.contigs.RAST.CDS.1438 or ERR1203919.contigs.RAST.CDS.940 or ERR1203919.contigs.RAST.CDS.811 or ERR1203919.contigs.RAST.CDS.1436 or ERR1203919.contigs.RAST.CDS.942 or ERR1203919.contigs.RAST.CDS.812 or ERR1203919.contigs.RAST.CDS.1439 or ERR1203919.contigs.RAST.CDS.809 or ERR1203919.contigs.RAST.CDS.1435 or ERR1203919.contigs.RAST.CDS.673 or ERR1203919.contigs.RAST.CDS.938 or ERR1203919.contigs.RAST.CDS.2134 or ERR1203919.contigs.RAST.CDS.1269 or ERR1203919.contigs.RAST.CDS.2927
   MetaNetX MNXR27782

14. L-alanylglycine transport via ABC system
   L-alanylglycine [extracellular] + ATP [cytoplasm] + H2O [cytoplasm] → ADP [cytoplasm] + L-alanylglycine [cytoplasm] + H+ [cytoplasm] + phosphate [cytoplasm]
   Genes: ERR1203919.contigs.RAST.CDS.1438 or ERR1203919.contigs.RAST.CDS.943 or ERR1203919.contigs.RAST.CDS.813 or ERR1203919.contigs.RAST.CDS.1436 or ERR1203919.contigs.RAST.CDS.940 or ERR1203919.contigs.RAST.CDS.811 or ERR1203919.contigs.RAST.CDS.1439 or ERR1203919.contigs.RAST.CDS.812 or ERR1203919.contigs.RAST.CDS.942 or ERR1203919.contigs.RAST.CDS.938 or ERR1203919.contigs.RAST.CDS.1269 or ERR1203919.contigs.RAST.CDS.2134 or ERR1203919.contigs.RAST.CDS.2927 or ERR1203919.contigs.RAST.CDS.809 or ERR1203919.contigs.RAST.CDS.1435 or ERR1203919.contigs.RAST.CDS.673
   MetaNetX MNXR66734

15. L-alanyl-L-histidine transport via ABC system
   L-alanyl-L-histidine [extracellular] + ATP [cytoplasm] + H2O [cytoplasm] → ADP [cytoplasm] + L-alanyl-L-histidine [cytoplasm] + H+ [cytoplasm] + phosphate [cytoplasm]
   Genes: ERR1203919.contigs.RAST.CDS.1438 or ERR1203919.contigs.RAST.CDS.943 or ERR1203919.contigs.RAST.CDS.813 or ERR1203919.contigs.RAST.CDS.1436 or ERR1203919.contigs.RAST.CDS.811 or ERR1203919.contigs.RAST.CDS.940 or ERR1203919.contigs.RAST.CDS.942 or ERR1203919.contigs.RAST.CDS.812 or ERR1203919.contigs.RAST.CDS.1439 or ERR1203919.contigs.RAST.CDS.2927 or ERR1203919.contigs.RAST.CDS.938 or ERR1203919.contigs.RAST.CDS.2134 or ERR1203919.contigs.RAST.CDS.1269 or ERR1203919.contigs.RAST.CDS.1435 or ERR1203919.contigs.RAST.CDS.673 or ERR1203919.contigs.RAST.CDS.809
   MetaNetX MNXR66735

16. L-alanyl-L-leucine transport via ABC system
   L-alanyl-L-leucine [extracellular] + ATP [cytoplasm] + H2O [cytoplasm] → ADP [cytoplasm] + L-alanyl-L-leucine [cytoplasm] + H+ [cytoplasm] + phosphate [cytoplasm]
   Genes: ERR1203919.contigs.RAST.CDS.1438 or ERR1203919.contigs.RAST.CDS.943 or ERR1203919.contigs.RAST.CDS.813 or ERR1203919.contigs.RAST.CDS.940 or ERR1203919.contigs.RAST.CDS.811 or ERR1203919.contigs.RAST.CDS.1436 or ERR1203919.contigs.RAST.CDS.1439 or ERR1203919.contigs.RAST.CDS.812 or ERR1203919.contigs.RAST.CDS.942 or ERR1203919.contigs.RAST.CDS.809 or ERR1203919.contigs.RAST.CDS.673 or ERR1203919.contigs.RAST.CDS.1435 or ERR1203919.contigs.RAST.CDS.2134 or ERR1203919.contigs.RAST.CDS.1269 or ERR1203919.contigs.RAST.CDS.938 or ERR1203919.contigs.RAST.CDS.2927
   MetaNetX MNXR66736

17. L-alanyl-L-threonine transport via ABC system
   L-alanyl-L-threonine [extracellular] + ATP [cytoplasm] + H2O [cytoplasm] → ADP [cytoplasm] + L-alanyl-L-threonine [cytoplasm] + H+ [cytoplasm] + phosphate [cytoplasm]
   Genes: ERR1203919.contigs.RAST.CDS.813 or ERR1203919.contigs.RAST.CDS.943 or ERR1203919.contigs.RAST.CDS.1438 or ERR1203919.contigs.RAST.CDS.811 or ERR1203919.contigs.RAST.CDS.940 or ERR1203919.contigs.RAST.CDS.1436 or ERR1203919.contigs.RAST.CDS.1439 or ERR1203919.contigs.RAST.CDS.812 or ERR1203919.contigs.RAST.CDS.942 or ERR1203919.contigs.RAST.CDS.673 or ERR1203919.contigs.RAST.CDS.1435 or ERR1203919.contigs.RAST.CDS.809 or ERR1203919.contigs.RAST.CDS.2927 or ERR1203919.contigs.RAST.CDS.2134 or ERR1203919.contigs.RAST.CDS.1269 or ERR1203919.contigs.RAST.CDS.938
   MetaNetX MNXR79909

18. L-Alanine Reversible Transport via Proton Symport
   L-alanine [extracellular] + H+ [extracellular] ⇌ L-alanine [cytoplasm] + H+ [cytoplasm]
   MetaNetX MNXR95704

19. Allatoin transport in via proton symport
   Allantoin [extracellular] + H+ [extracellular] ⇌ Allantoin [cytoplasm] + H+ [cytoplasm]
   Genes: ERR1203919.contigs.RAST.CDS.781
   MetaNetX MNXR81660

20. arbutin transport via PEP:Pyr PTS
   Arbutin [extracellular] + Phosphoenolpyruvate [cytoplasm] → Arbutin 6-phosphate [cytoplasm] + Pyruvate [cytoplasm]
   Genes: ERR1203919.contigs.RAST.CDS.537 and (ERR1203919.contigs.RAST.CDS.450 or ERR1203919.contigs.RAST.CDS.2820 or ERR1203919.contigs.RAST.CDS.1568) and (ERR1203919.contigs.RAST.CDS.450 or ERR1203919.contigs.RAST.CDS.2820 or ERR1203919.contigs.RAST.CDS.1568) and (ERR1203919.contigs.RAST.CDS.1568 or ERR1203919.contigs.RAST.CDS.2820 or ERR1203919.contigs.RAST.CDS.450) and unknown gene
   MetaNetX MNXR27756

21. L-arabinose transport via ABC system, EC 3.6.3.17
   L-arabinose [extracellular] + ATP [cytoplasm] + H2O [cytoplasm] → ADP [cytoplasm] + L-arabinose [cytoplasm] + H+ [cytoplasm] + phosphate [cytoplasm]
   Genes: ERR1203919.contigs.RAST.CDS.1701
   MetaNetX MNXR774

22. L arginine transport in via proton symport
   L-arginine [extracellular] + H+ [extracellular] → L-arginine [cytoplasm] + H+ [cytoplasm]
   MetaNetX MNXR786

23. arsenobetaine transport in via ABC system
   Arsenobetaine [extracellular] + ATP [cytoplasm] + H2O [cytoplasm] → ADP [cytoplasm] + Arsenobetaine [cytoplasm] + H+ [cytoplasm] + phosphate [cytoplasm]
   Genes: ERR1203919.contigs.RAST.CDS.414 and unknown gene and ERR1203919.contigs.RAST.CDS.415
   MetaNetX MNXR79898

24. L-asparagine reversible transport via proton symport
   L-asparagine [extracellular] + H+ [extracellular] ⇌ L-asparagine [cytoplasm] + H+ [cytoplasm]
   MetaNetX MNXR849

25. L-aspartate reversible transport via proton symport
   L-aspartate [extracellular] + H+ [extracellular] ⇌ L-aspartate [cytoplasm] + H+ [cytoplasm]
   MetaNetX MNXR873

26. R R butanediol transport inout via diffusion reversible
   R R 2 3 Butanediol [cytoplasm] ⇌ R R 2 3 Butanediol [extracellular]

27. Biotin transport via ABC system
   ATP [cytoplasm] + Biotin [extracellular] + H2O [cytoplasm] → ADP [cytoplasm] + Biotin [cytoplasm] + H+ [cytoplasm] + phosphate [cytoplasm]
   Genes: ERR1203919.contigs.RAST.CDS.474
   MetaNetX MNXR27598

28. butanesulfonate transport via ABC system
   ATP [cytoplasm] + butanesulfonate [extracellular] + H2O [cytoplasm] → ADP [cytoplasm] + butanesulfonate [cytoplasm] + H+ [cytoplasm] + phosphate [cytoplasm]
   Genes: ERR1203919.contigs.RAST.CDS.1058 and ERR1203919.contigs.RAST.CDS.1059 and unknown gene
   MetaNetX MNXR55116

29. Benzamide transport via proton symport
   Benzamide [extracellular] + H+ [extracellular] ⇌ Benzamide [cytoplasm] + H+ [cytoplasm]

30. beta-glucuronidase reaction product export Benzoate
   benzoate [cytoplasm] → benzoate [extracellular]

31. Calcium transport via proton antiport, irreversible
   calcium(2+) [extracellular] + H+ [cytoplasm] → calcium(2+) [cytoplasm] + H+ [extracellular]
   MetaNetX MNXR1036

32. cadmium transport out via ABC system, EC 3.6.3.3, 3.6.3.46
   ATP [cytoplasm] + Cadmium [cytoplasm] + H2O [cytoplasm] → ADP [cytoplasm] + Cadmium [extracellular] + H+ [cytoplasm] + phosphate [cytoplasm]
   Genes: ERR1203919.contigs.RAST.CDS.609 or ERR1203919.contigs.RAST.CDS.554 or ERR1203919.contigs.RAST.CDS.2475 or ERR1203919.contigs.RAST.CDS.1275
   MetaNetX MNXR19981

33. cadmium transport out via antiport, reversible
   Cadmium [cytoplasm] + H+ [extracellular] + potassium [extracellular] ⇌ Cadmium [extracellular] + H+ [cytoplasm] + potassium [cytoplasm]
   Genes: ERR1203919.contigs.RAST.CDS.1965
   MetaNetX MNXR79902

34. potassium transport via uniport reversible (facilitated diffusion)
   potassium [extracellular] ⇌ potassium [cytoplasm]
   MetaNetX MNXR3189

35. ammonium transport out via K+ antiport
   potassium [cytoplasm] + Ammonium [extracellular] → potassium [extracellular] + Ammonium [cytoplasm]
   Genes: ERR1203919.contigs.RAST.CDS.2526
   MetaNetX MNXR83450

36. Zinc transport out via antiport
   H+ [extracellular] + potassium [extracellular] + Zinc [cytoplasm] ⇌ H+ [cytoplasm] + potassium [cytoplasm] + Zinc [extracellular]
   Genes: ERR1203919.contigs.RAST.CDS.1965
   MetaNetX MNXR27629

37. zinc transport via ABC system, EC 3.6.3.5
   ATP [cytoplasm] + H2O [cytoplasm] + Zinc [extracellular] → ADP [cytoplasm] + H+ [cytoplasm] + phosphate [cytoplasm] + Zinc [cytoplasm]
   Genes: (ERR1203919.contigs.RAST.CDS.1073 or ERR1203919.contigs.RAST.CDS.1070) and ERR1203919.contigs.RAST.CDS.747 and (ERR1203919.contigs.RAST.CDS.2659 or ERR1203919.contigs.RAST.CDS.746)
   MetaNetX MNXR5385

38. cellobiose transport via PEPPyr PTS
   cellobiose [extracellular] + Phosphoenolpyruvate [cytoplasm] → 6-Phospho-beta-D-glucosyl-(1,4)-D-glucose [cytoplasm] + Pyruvate [cytoplasm]
   Genes: ((ERR1203919.contigs.RAST.CDS.1594 or ERR1203919.contigs.RAST.CDS.635 or ERR1203919.contigs.RAST.CDS.800 or ERR1203919.contigs.RAST.CDS.1293) and (ERR1203919.contigs.RAST.CDS.2933 or ERR1203919.contigs.RAST.CDS.1290 or ERR1203919.contigs.RAST.CDS.796 or ERR1203919.contigs.RAST.CDS.637)) or ERR1203919.contigs.RAST.CDS.1292 or ERR1203919.contigs.RAST.CDS.634 or ERR1203919.contigs.RAST.CDS.2932 or ERR1203919.contigs.RAST.CDS.503
   MetaNetX MNXR66727

39. L-cysteinylglycine transport via ABC system
   ATP [cytoplasm] + L-cysteinylglycine [extracellular] + H2O [cytoplasm] → ADP [cytoplasm] + L-cysteinylglycine [cytoplasm] + H+ [cytoplasm] + phosphate [cytoplasm]
   Genes: ERR1203919.contigs.RAST.CDS.1438 or ERR1203919.contigs.RAST.CDS.943 or ERR1203919.contigs.RAST.CDS.813 or ERR1203919.contigs.RAST.CDS.1436 or ERR1203919.contigs.RAST.CDS.940 or ERR1203919.contigs.RAST.CDS.811 or ERR1203919.contigs.RAST.CDS.1439 or ERR1203919.contigs.RAST.CDS.942 or ERR1203919.contigs.RAST.CDS.812 or ERR1203919.contigs.RAST.CDS.673 or ERR1203919.contigs.RAST.CDS.1435 or ERR1203919.contigs.RAST.CDS.809 or ERR1203919.contigs.RAST.CDS.2927 or ERR1203919.contigs.RAST.CDS.2134 or ERR1203919.contigs.RAST.CDS.1269 or ERR1203919.contigs.RAST.CDS.938
   MetaNetX MNXR1130

40. choline transport via ABC system
   ATP [cytoplasm] + Choline [extracellular] + H2O [cytoplasm] → ADP [cytoplasm] + Choline [cytoplasm] + H+ [cytoplasm] + phosphate [cytoplasm]
   Genes: ERR1203919.contigs.RAST.CDS.2478 and ERR1203919.contigs.RAST.CDS.2476 and ERR1203919.contigs.RAST.CDS.2477 and ERR1203919.contigs.RAST.CDS.2479
   MetaNetX MNXR1145

41. Choline ABC transport
   ATP [cytoplasm] + Choline sulfate [extracellular] + H2O [cytoplasm] → ADP [cytoplasm] + Choline sulfate [cytoplasm] + H+ [cytoplasm] + phosphate [cytoplasm]
   Genes: ERR1203919.contigs.RAST.CDS.2479 and ERR1203919.contigs.RAST.CDS.2477 and ERR1203919.contigs.RAST.CDS.2478 and ERR1203919.contigs.RAST.CDS.2476
   MetaNetX MNXR1157

42. citrate transport in via proton symport
   Citrate [extracellular] + H+ [extracellular] → Citrate [cytoplasm] + H+ [cytoplasm]

43. CO2 Transporter via Diffusion
   CO2 [extracellular] ⇌ CO2 [cytoplasm]
   MetaNetX MNXR96810

44. cobalt transport in/out via permease (no H+)
   Co2+ [cytoplasm] ⇌ Co2+ [extracellular]
   Genes: ERR1203919.contigs.RAST.CDS.1788 or ERR1203919.contigs.RAST.CDS.2561
   MetaNetX MNXR82021

45. L-carnitine transport via ABC system
   ATP [cytoplasm] + L-Carnitine [extracellular] + H2O [cytoplasm] → ADP [cytoplasm] + L-Carnitine [cytoplasm] + H+ [cytoplasm] + phosphate [cytoplasm]
   Genes: ERR1203919.contigs.RAST.CDS.2476 and ERR1203919.contigs.RAST.CDS.2478 and ERR1203919.contigs.RAST.CDS.2479 and ERR1203919.contigs.RAST.CDS.2477
   MetaNetX MNXR93923

46. cytosine transport in via proton symport
   cytosine [extracellular] + H+ [extracellular] → cytosine [cytoplasm] + H+ [cytoplasm]
   Genes: ERR1203919.contigs.RAST.CDS.781

47. Crotono-betaine ABC transport
   ATP [cytoplasm] + crotonobetaine [extracellular] + H2O [cytoplasm] → ADP [cytoplasm] + crotonobetaine [cytoplasm] + H+ [cytoplasm] + phosphate [cytoplasm]
   Genes: ERR1203919.contigs.RAST.CDS.414 and unknown gene and ERR1203919.contigs.RAST.CDS.415
   MetaNetX MNXR1315

48. L-cysteine reversible transport via proton symport
   L-cysteine [extracellular] + H+ [extracellular] ⇌ L-cysteine [cytoplasm] + H+ [cytoplasm]

49. D-Alanine Transport via Proton Symport
   D-alanine [extracellular] + H+ [extracellular] ⇌ D-alanine [cytoplasm] + H+ [cytoplasm]
   Genes: ERR1203919.contigs.RAST.CDS.1659 or (unknown gene and ERR1203919.contigs.RAST.CDS.1659)
   MetaNetX MNXR97135

50. Dextrin uptake via ABC transporter
   ATP [cytoplasm] + Dextrin [extracellular] + H2O [cytoplasm] → ADP [cytoplasm] + Dextrin [cytoplasm] + H+ [cytoplasm] + phosphate [cytoplasm]

51. Deoxyribose transport via ABC system
   ATP [cytoplasm] + 2-deoxy-D-ribose [extracellular] + H2O [cytoplasm] → ADP [cytoplasm] + 2-deoxy-D-ribose [cytoplasm] + H+ [cytoplasm] + phosphate [cytoplasm]
   Genes: ERR1203919.contigs.RAST.CDS.2903 and ERR1203919.contigs.RAST.CDS.2904 and ERR1203919.contigs.RAST.CDS.2905 and ERR1203919.contigs.RAST.CDS.2906
   MetaNetX MNXR53371

52. d_Serine transport via proton symport
   H+ [extracellular] + D-serine [extracellular] ⇌ H+ [cytoplasm] + D-serine [cytoplasm]
   Genes: ERR1203919.contigs.RAST.CDS.1659
   MetaNetX MNXR1803

53. D-Lactate Transport via Proton Symport
   H+ [extracellular] + D-lactate [extracellular] ⇌ H+ [cytoplasm] + D-lactate [cytoplasm]
   MetaNetX MNXR97838

54. ethanesulfonate transport via ABC system
   ATP [cytoplasm] + ethanesulfonate [extracellular] + H2O [cytoplasm] → ADP [cytoplasm] + ethanesulfonate [cytoplasm] + H+ [cytoplasm] + phosphate [cytoplasm]
   Genes: unknown gene and ERR1203919.contigs.RAST.CDS.1059 and ERR1203919.contigs.RAST.CDS.1058
   MetaNetX MNXR68817

55. ethanol reversible transport via proton symport
   Ethanol [extracellular] + H+ [extracellular] ⇌ Ethanol [cytoplasm] + H+ [cytoplasm]

56. iron (II) transport via ABC system
   ATP [cytoplasm] + Fe2+ [extracellular] + H2O [cytoplasm] → ADP [cytoplasm] + Fe2+ [cytoplasm] + H+ [cytoplasm] + phosphate [cytoplasm]
   Genes: ERR1203919.contigs.RAST.CDS.394 or ERR1203919.contigs.RAST.CDS.395
   MetaNetX MNXR2211

57. iron (III) transport via ABC system, EC 3.6.3.30
   ATP [cytoplasm] + Fe3+ [extracellular] + H2O [cytoplasm] → ADP [cytoplasm] + Fe3+ [cytoplasm] + H+ [cytoplasm] + phosphate [cytoplasm]
   MetaNetX MNXR2227

58. formate transport via diffusion
   Formate [extracellular] ⇌ Formate [cytoplasm]

59. D-fructose transport via PEP:Pyr PTS
   D-Fructose [extracellular] + Phosphoenolpyruvate [cytoplasm] → D-Fructose 1-phosphate [cytoplasm] + Pyruvate [cytoplasm]
   Genes: (ERR1203919.contigs.RAST.CDS.2815 or ERR1203919.contigs.RAST.CDS.2950 or ERR1203919.contigs.RAST.CDS.2862 or ERR1203919.contigs.RAST.CDS.2468 or ERR1203919.contigs.RAST.CDS.2265 or ERR1203919.contigs.RAST.CDS.2949) and (ERR1203919.contigs.RAST.CDS.2265 or ERR1203919.contigs.RAST.CDS.2862 or ERR1203919.contigs.RAST.CDS.2950 or ERR1203919.contigs.RAST.CDS.2804 or ERR1203919.contigs.RAST.CDS.2469 or ERR1203919.contigs.RAST.CDS.2949) and ERR1203919.contigs.RAST.CDS.537 and (ERR1203919.contigs.RAST.CDS.2469 or ERR1203919.contigs.RAST.CDS.2949 or ERR1203919.contigs.RAST.CDS.2804 or ERR1203919.contigs.RAST.CDS.2950 or ERR1203919.contigs.RAST.CDS.2265 or ERR1203919.contigs.RAST.CDS.2862) and unknown gene
   MetaNetX MNXR82881

60. Transport of D-Fructose via Uniport
   D-Fructose [extracellular] ⇌ D-Fructose [cytoplasm]
   MetaNetX MNXR99663

61. Galactitol transport via PEP:Pyr PTS
   galactitol [extracellular] + Phosphoenolpyruvate [cytoplasm] → Galactitol 1-phosphate [cytoplasm] + Pyruvate [cytoplasm]
   Genes: (ERR1203919.contigs.RAST.CDS.2839 or ERR1203919.contigs.RAST.CDS.2865 or ERR1203919.contigs.RAST.CDS.225) and unknown genes and ERR1203919.contigs.RAST.CDS.227 and ERR1203919.contigs.RAST.CDS.537
   MetaNetX MNXR2532

62. D-glucosamine transport via PEP:Pyr PTS
   D-Glucosamine [extracellular] + Phosphoenolpyruvate [cytoplasm] → D-Glucosamine 6-phosphate [cytoplasm] + Pyruvate [cytoplasm]
   Genes: ERR1203919.contigs.RAST.CDS.537 and unknown gene
   MetaNetX MNXR2545

63. gbbtn[c] ABC transport
   ATP [cytoplasm] + gamma-butyrobetaine [extracellular] + H2O [cytoplasm] → ADP [cytoplasm] + gamma-butyrobetaine [cytoplasm] + H+ [cytoplasm] + phosphate [cytoplasm]
   Genes: ERR1203919.contigs.RAST.CDS.415 and unknown gene and ERR1203919.contigs.RAST.CDS.414
   MetaNetX MNXR93926

64. D-gluconate transport via proton symport, reversible
   D-gluconate [extracellular] + H+ [extracellular] ⇌ D-gluconate [cytoplasm] + H+ [cytoplasm]
   Genes: ERR1203919.contigs.RAST.CDS.744
   MetaNetX MNXR2667

65. D-glucose transport via ABC system, EC 3.6.3.17
   ATP [cytoplasm] + D-glucose [extracellular] + H2O [cytoplasm] → ADP [cytoplasm] + D-glucose [cytoplasm] + H+ [cytoplasm] + phosphate [cytoplasm]
   Genes: ERR1203919.contigs.RAST.CDS.1701
   MetaNetX MNXR93922

66. D-glucose transport via PEP:Pyr PTS
   D-glucose [extracellular] + Phosphoenolpyruvate [cytoplasm] → D-Glucose 6-phosphate [cytoplasm] + Pyruvate [cytoplasm]
   Genes: unknown genes and ERR1203919.contigs.RAST.CDS.537) or ((ERR1203919.contigs.RAST.CDS.2809 or ERR1203919.contigs.RAST.CDS.265) and (ERR1203919.contigs.RAST.CDS.2809 or ERR1203919.contigs.RAST.CDS.265))
   MetaNetX MNXR93928

67. L-glutamine transport via ABC system, EC 3.6.3.21
   ATP [cytoplasm] + L-glutamine [extracellular] + H2O [cytoplasm] → ADP [cytoplasm] + L-glutamine [cytoplasm] + H+ [cytoplasm] + phosphate [cytoplasm]
   Genes: (ERR1203919.contigs.RAST.CDS.1331 or ERR1203919.contigs.RAST.CDS.1330 or ERR1203919.contigs.RAST.CDS.867) and (ERR1203919.contigs.RAST.CDS.869 or ERR1203919.contigs.RAST.CDS.868 or ERR1203919.contigs.RAST.CDS.1331 or ERR1203919.contigs.RAST.CDS.1330) and (ERR1203919.contigs.RAST.CDS.865 or ERR1203919.contigs.RAST.CDS.1329)
   MetaNetX MNXR2704

68. L-glutamate transport via proton symport, reversible
   L-glutamate [extracellular] + H+ [extracellular] ⇌ L-glutamate [cytoplasm] + H+ [cytoplasm]
   MetaNetX MNXR31615

69. Glycyl-L-asparagine transport via ABC system
   ATP [cytoplasm] + Glycyl-L-asparagine [extracellular] + H2O [cytoplasm] → ADP [cytoplasm] + Glycyl-L-asparagine [cytoplasm] + H+ [cytoplasm] + phosphate [cytoplasm]
   Genes: ERR1203919.contigs.RAST.CDS.943 or ERR1203919.contigs.RAST.CDS.1438 or ERR1203919.contigs.RAST.CDS.813 or ERR1203919.contigs.RAST.CDS.940 or ERR1203919.contigs.RAST.CDS.811 or ERR1203919.contigs.RAST.CDS.1436 or ERR1203919.contigs.RAST.CDS.1439 or ERR1203919.contigs.RAST.CDS.812 or ERR1203919.contigs.RAST.CDS.942 or ERR1203919.contigs.RAST.CDS.938 or ERR1203919.contigs.RAST.CDS.2134 or ERR1203919.contigs.RAST.CDS.1269 or ERR1203919.contigs.RAST.CDS.2927 or ERR1203919.contigs.RAST.CDS.809 or ERR1203919.contigs.RAST.CDS.1435 or ERR1203919.contigs.RAST.CDS.673
   MetaNetX MNXR66738

70. Glycyl-L-aspartate transport via ABC system
   ATP [cytoplasm] + Glycyl-L-aspartate [extracellular] + H2O [cytoplasm] → ADP [cytoplasm] + Glycyl-L-aspartate [cytoplasm] + H+ [cytoplasm] + phosphate [cytoplasm]
   Genes: ERR1203919.contigs.RAST.CDS.1438 or ERR1203919.contigs.RAST.CDS.943 or ERR1203919.contigs.RAST.CDS.813 or ERR1203919.contigs.RAST.CDS.1436 or ERR1203919.contigs.RAST.CDS.940 or ERR1203919.contigs.RAST.CDS.811 or ERR1203919.contigs.RAST.CDS.1439 or ERR1203919.contigs.RAST.CDS.812 or ERR1203919.contigs.RAST.CDS.942 or ERR1203919.contigs.RAST.CDS.1435 or ERR1203919.contigs.RAST.CDS.673 or ERR1203919.contigs.RAST.CDS.809 or ERR1203919.contigs.RAST.CDS.2927 or ERR1203919.contigs.RAST.CDS.938 or ERR1203919.contigs.RAST.CDS.2134 or ERR1203919.contigs.RAST.CDS.1269
   MetaNetX MNXR66732

71. Glycine betaine transport via ABC system
   ATP [cytoplasm] + glycine betaine [extracellular] + H2O [cytoplasm] → ADP [cytoplasm] + glycine betaine [cytoplasm] + H+ [cytoplasm] + phosphate [cytoplasm]
   Genes: (ERR1203919.contigs.RAST.CDS.414 and unknown gene and ERR1203919.contigs.RAST.CDS.415) or ERR1203919.contigs.RAST.CDS.1922 or ERR1203919.contigs.RAST.CDS.1921 or ERR1203919.contigs.RAST.CDS.415
   MetaNetX MNXR2744

72. sn-Glycerol 3-phosphate transport via ABC system, EC 3.6.3.20
   ATP [cytoplasm] + Glycerol 3-phosphate [extracellular] + H2O [cytoplasm] → ADP [cytoplasm] + Glycerol 3-phosphate [cytoplasm] + H+ [cytoplasm] + phosphate [cytoplasm]
   Genes: ERR1203919.contigs.RAST.CDS.1238 or ERR1203919.contigs.RAST.CDS.1704 or ERR1203919.contigs.RAST.CDS.1235 or ERR1203919.contigs.RAST.CDS.1319 or ERR1203919.contigs.RAST.CDS.2954 or ERR1203919.contigs.RAST.CDS.1236 or ERR1203919.contigs.RAST.CDS.1237
   MetaNetX MNXR2750

73. Gly-Cys ABC transporter
   ATP [cytoplasm] + Gly-Cys [extracellular] + H2O [cytoplasm] → ADP [cytoplasm] + Gly-Cys [cytoplasm] + H+ [cytoplasm] + phosphate [cytoplasm]
   Genes: ERR1203919.contigs.RAST.CDS.813 or ERR1203919.contigs.RAST.CDS.1438 or ERR1203919.contigs.RAST.CDS.943 or ERR1203919.contigs.RAST.CDS.1436 or ERR1203919.contigs.RAST.CDS.811 or ERR1203919.contigs.RAST.CDS.940 or ERR1203919.contigs.RAST.CDS.1439 or ERR1203919.contigs.RAST.CDS.812 or ERR1203919.contigs.RAST.CDS.942 or ERR1203919.contigs.RAST.CDS.938 or ERR1203919.contigs.RAST.CDS.1269 or ERR1203919.contigs.RAST.CDS.2134 or ERR1203919.contigs.RAST.CDS.2927 or ERR1203919.contigs.RAST.CDS.809 or ERR1203919.contigs.RAST.CDS.1435 or ERR1203919.contigs.RAST.CDS.673
   MetaNetX MNXR29608

74. Glycerol Transport via Channel
   Glycerol [cytoplasm] ⇌ Glycerol [extracellular]
   Genes: ERR1203919.contigs.RAST.CDS.2643 or ERR1203919.contigs.RAST.CDS.334
   MetaNetX MNXR100343

75. Glycyl-L-glutamine transport via ABC system
   ATP [cytoplasm] + Glycyl-L-glutamine [extracellular] + H2O [cytoplasm] → ADP [cytoplasm] + Glycyl-L-glutamine [cytoplasm] + H+ [cytoplasm] + phosphate [cytoplasm]
   Genes: ERR1203919.contigs.RAST.CDS.943 or ERR1203919.contigs.RAST.CDS.1438 or ERR1203919.contigs.RAST.CDS.813 or ERR1203919.contigs.RAST.CDS.1436 or ERR1203919.contigs.RAST.CDS.940 or ERR1203919.contigs.RAST.CDS.811 or ERR1203919.contigs.RAST.CDS.1439 or ERR1203919.contigs.RAST.CDS.812 or ERR1203919.contigs.RAST.CDS.942 or ERR1203919.contigs.RAST.CDS.2927 or ERR1203919.contigs.RAST.CDS.938 or ERR1203919.contigs.RAST.CDS.1269 or ERR1203919.contigs.RAST.CDS.2134 or ERR1203919.contigs.RAST.CDS.1435 or ERR1203919.contigs.RAST.CDS.673 or ERR1203919.contigs.RAST.CDS.809
   MetaNetX MNXR66739

76. Glycyl-L-glutamate transport via ABC system
   ATP [cytoplasm] + Glycyl-L-glutamate [extracellular] + H2O [cytoplasm] → ADP [cytoplasm] + Glycyl-L-glutamate [cytoplasm] + H+ [cytoplasm] + phosphate [cytoplasm]
   Genes: ERR1203919.contigs.RAST.CDS.1438 or ERR1203919.contigs.RAST.CDS.943 or ERR1203919.contigs.RAST.CDS.813 or ERR1203919.contigs.RAST.CDS.811 or ERR1203919.contigs.RAST.CDS.940 or ERR1203919.contigs.RAST.CDS.1436 or ERR1203919.contigs.RAST.CDS.1439 or ERR1203919.contigs.RAST.CDS.812 or ERR1203919.contigs.RAST.CDS.942 or ERR1203919.contigs.RAST.CDS.809 or ERR1203919.contigs.RAST.CDS.1435 or ERR1203919.contigs.RAST.CDS.673 or ERR1203919.contigs.RAST.CDS.938 or ERR1203919.contigs.RAST.CDS.2134 or ERR1203919.contigs.RAST.CDS.1269 or ERR1203919.contigs.RAST.CDS.2927
   MetaNetX MNXR66729

77. Transport of Glycylleucine by the Apical Pept1 Amino Acid Transporters
   Glycylleucine [extracellular] + H+ [extracellular] → Glycylleucine [cytoplasm] + H+ [cytoplasm]
   Genes: ERR1203919.contigs.RAST.CDS.813 or ERR1203919.contigs.RAST.CDS.1438 or ERR1203919.contigs.RAST.CDS.943 or ERR1203919.contigs.RAST.CDS.940 or ERR1203919.contigs.RAST.CDS.811 or ERR1203919.contigs.RAST.CDS.1436 or ERR1203919.contigs.RAST.CDS.1439 or ERR1203919.contigs.RAST.CDS.812 or ERR1203919.contigs.RAST.CDS.942 or ERR1203919.contigs.RAST.CDS.809 or ERR1203919.contigs.RAST.CDS.673 or ERR1203919.contigs.RAST.CDS.1435 or ERR1203919.contigs.RAST.CDS.1269 or ERR1203919.contigs.RAST.CDS.2134 or ERR1203919.contigs.RAST.CDS.938 or ERR1203919.contigs.RAST.CDS.2927
   MetaNetX MNXR100350

Subsystem: Transport, extracellular